Chorismate biosynthesis in Tilletiaria anomala UBC 951

Class: Metabolic intermediate biosynthesis. Proteins placed by automatic annotation (unreviewed entries).

Sub-pathway: chorismate from D-erythrose 4-phosphate and phosphoenolpyruvate
Step 1 of 7: 3-deoxy-7-phosphoheptulonate synthase (EC 2.5.1.54). Genes: K437DRAFT_254394 (A0A066WNM0)
  D-erythrose 4-phosphate + phosphoenolpyruvate + H2O = 7-phospho-2-dehydro-3-deoxy-D-arabino-heptonate + phosphate [RHEA:14717]
Step 6 of 7: 3-phosphoshikimate 1-carboxyvinyltransferase (EC 2.5.1.19); 3-dehydroquinate synthase (EC 4.2.3.4); 3-dehydroquinate dehydratase (EC 4.2.1.10); shikimate dehydrogenase (NADP(+)) (EC 1.1.1.25); shikimate kinase (EC 2.7.1.71). Genes: K437DRAFT_254182 (A0A066WEQ3)
  3-phosphoshikimate + phosphoenolpyruvate = 5-O-(1-carboxyvinyl)-3-phosphoshikimate + phosphate [RHEA:21256]
  7-phospho-2-dehydro-3-deoxy-D-arabino-heptonate = 3-dehydroquinate + phosphate [RHEA:21968]
  3-dehydroquinate = 3-dehydroshikimate + H2O [RHEA:21096]
  shikimate + NADP(+) = 3-dehydroshikimate + NADPH + H(+) [RHEA:17737]
  shikimate + ATP = 3-phosphoshikimate + ADP + H(+) [RHEA:13121]
Step 7 of 7: chorismate synthase (EC 4.2.3.5). Genes: K437DRAFT_252952 (A0A066WHU2)
  5-O-(1-carboxyvinyl)-3-phosphoshikimate = chorismate + phosphate [RHEA:21020]
